Dioxin degradation in Emericella nidulans (strain FGSC A4 / ATCC 38163 / CBS 112.46 / NRRL 194 / M139)
Subsystem of Path2Models BMID000000141085, a genome-scale metabolic model of Emericella nidulans (strain FGSC A4 / ATCC 38163 / CBS 112.46 / NRRL 194 / M139). It holds 1 reaction and 8 genes.
The model assigns no subsystems; reactions are grouped by the KEGG pathway of their KEGG reaction, so a group may be only a fragment of its pathway. Arrows are two-way because the pipeline did not curate directions.

1. salicylate,NADH:oxygen oxidoreductase (1-hydroxylating, decarboxylating) (MNXR7212_i), EC 1.14.13.1
   2 H(+) + NADH(2-) + salicylate + dioxygen <-> CO(2) + catechol + H2O + NAD(+)  (intracellular)
   Genes: AN1881_2 or AN2114_2 or AN2653_2 or AN3382_2 or AN4576_2 or AN7382_2 or AN7902_2 or AN8349_2